A KEGG organism pathway
Organism: Coccidioides posadasii (Eukaryotes > Fungi > Ascomycetes > Eurotiomycetes)
The steps and any description are KEGG's general ones. This genome's genes are matched to them by orthology.

## Reactions
- D-Glucuronate <=> L-Gulonate. L-Gulonate + NADP+ <=> D-Glucuronate + NADPH + H+ (R01481, EC 1.1.1.2). Catalysed by alcohol dehydrogenase (NADP+): CPC735_041920, CPC735_013500.
- L-Gulonate <=> L-Gulono-1,4-lactone. L-Gulono-1,4-lactone + H2O <=> L-Gulonate (R02933, EC 3.1.1.17). Catalysed by gluconolactonase: CPC735_027670.
- myo-Inositol => D-Glucuronate. myo-Inositol + Oxygen <=> D-Glucuronate + H2O (R01184, EC 1.13.99.1). Catalysed by inositol oxygenase: CPC735_073600, CPC735_026840.
- D-Glucuronolactone <=> D-Glucarate. D-Glucuronolactone + NAD+ + 2 H2O <=> D-Glucarate + NADH + H+ (R02957, EC 1.2.1.3). Catalysed by aldehyde dehydrogenase (NAD+): CPC735_022760, CPC735_023850, CPC735_063850.
- 2,5-Dioxopentanoate <=> 2-Oxoglutarate. 2,5-Dioxopentanoate + NADP+ + H2O <=> 2-Oxoglutarate + NADPH + H+ (R00264, EC 1.2.1.3). Catalysed by aldehyde dehydrogenase (NAD+): CPC735_022760, CPC735_023850, CPC735_063850.
- D-Arabinono-1,4-lactone => Dehydro-D-arabinono-1,4-lactone. D-Arabinono-1,4-lactone + Oxygen <=> Dehydro-D-arabinono-1,4-lactone + Hydrogen peroxide (R02715, EC 1.1.3.37). Catalysed by D-arabinono-1,4-lactone oxidase: CPC735_009020.

The pathway described above: Ascorbate and aldarate metabolism - Coccidioides posadasii
KEGG pathway cpw00053
Class: Metabolism > Carbohydrate metabolism
